Galactose metabolism in Puccinia striiformis f. sp. tritici PST-78

Class: Carbohydrate metabolism. Proteins placed by automatic annotation (unreviewed entries).

Member: galactokinase (EC 2.7.1.6). Genes: PSTG_16478 (A0A0L0USP5)
  alpha-D-galactose + ATP = alpha-D-galactose 1-phosphate + ADP + H(+) [RHEA:13553]
Member: UDP-glucose--hexose-1-phosphate uridylyltransferase (EC 2.7.7.12). Genes: PSTG_05030 (A0A0L0VQP6), PSTG_05058 (A0A0L0VQS5)
  alpha-D-galactose 1-phosphate + UDP-alpha-D-glucose = alpha-D-glucose 1-phosphate + UDP-alpha-D-galactose [RHEA:13989]
Member: UDP-glucose 4-epimerase (EC 5.1.3.2). Genes: PSTG_10612 (A0A0L0V9S6)
  UDP-alpha-D-glucose = UDP-alpha-D-galactose [RHEA:22168]
